MapMan bin: RNA processing > organelle machinery > pre-mRNA splicing > plastidial RNA splicing > splicing factor (CFM2)
Species: Ceratophyllum demersum
Database: MapMan bin assignment (PLAZA 5.0)
Identifier: 16.11.4.1.2
Parent bin: RNA processing > organelle machinery > pre-mRNA splicing > plastidial RNA splicing

Genes assigned to this bin (1):
- CDE04G0840
